Ldlrad4
Organism: Rattus norvegicus (translated from human by orthology)
Identifier: A0A8I5ZUC8

Regulation collected from pathway and interaction resources:
Foxp3 regulates transcription of Ldlrad4 [HTRIdb; PMID 20554955]
Binding partners, no direction known: Nedd4 [HINT, IntAct; PMID 33961781, 35044719]